MapMan bin: Photosynthesis > photophosphorylation > photosystem I > LHC-I complex > component LHCa4
Species: Marchantia polymorpha
Database: MapMan bin assignment (PLAZA 5.0)
Identifier: 1.1.4.1.4
Parent bin: Photosynthesis > photophosphorylation > photosystem I > LHC-I complex

Genes assigned to this bin (1):
- Mapoly0006s0261
